Protein homeostasis > ubiquitin-proteasome system > ubiquitin-fold protein conjugation > Cullin-based ubiquitylation complexes
Marchantia polymorpha, MapMan bin assignment (PLAZA 5.0)

Identifier: 19.2.2.8
Parent bin: Protein homeostasis > ubiquitin-proteasome system > ubiquitin-fold protein conjugation
Child terms with annotated genes: Protein homeostasis > ubiquitin-proteasome system > ubiquitin-fold protein conjugation > Cullin-based ubiquitylation complexes > SKP1-CUL1-FBX (SCF) E3 ubiquitin ligase complexes (29); Protein homeostasis > ubiquitin-proteasome system > ubiquitin-fold protein conjugation > Cullin-based ubiquitylation complexes > CUL3-BTB E3 ubiquitin ligase complexes (11); Protein homeostasis > ubiquitin-proteasome system > ubiquitin-fold protein conjugation > Cullin-based ubiquitylation complexes > CUL4-DDB1 E3 ubiquitin ligase complexes (9)

Protein homeostasis > ubiquitin-proteasome system > ubiquitin-fold protein conjugation > Cullin-based ubiquitylation complexes > SKP1-CUL1-FBX (SCF) E3 ubiquitin ligase complexes (29):
Mapoly0001s0353 Mapoly0003s0037 Mapoly0004s0051 Mapoly0005s0095 Mapoly0006s0066 Mapoly0006s0173 Mapoly0007s0013 Mapoly0008s0154 Mapoly0008s0157 Mapoly0010s0090 Mapoly0012s0104 Mapoly0013s0075 Mapoly0014s0053 Mapoly0026s0081 Mapoly0029s0003 Mapoly0037s0051 Mapoly0038s0100 Mapoly0044s0131 Mapoly0058s0118 Mapoly0058s0120 Mapoly0086s0017 Mapoly0086s0036 Mapoly0088s0080 Mapoly0112s0013 Mapoly0113s0005
Mapoly0115s0056 Mapoly0137s0025 Mapoly0142s0022 Mapoly0151s0012

Protein homeostasis > ubiquitin-proteasome system > ubiquitin-fold protein conjugation > Cullin-based ubiquitylation complexes > CUL3-BTB E3 ubiquitin ligase complexes (11):
Mapoly0010s0173 Mapoly0011s0201 Mapoly0013s0077 Mapoly0019s0159 Mapoly0021s0088 Mapoly0037s0107 Mapoly0051s0064 Mapoly0051s0067 Mapoly0116s0006 Mapoly0133s0039 Mapoly0136s0015

Protein homeostasis > ubiquitin-proteasome system > ubiquitin-fold protein conjugation > Cullin-based ubiquitylation complexes > CUL4-DDB1 E3 ubiquitin ligase complexes (9):
- Mapoly0005s0266
- Mapoly0020s0160
- Mapoly0034s0106
- Mapoly0043s0127
- Mapoly0054s0064
- Mapoly0064s0101
- Mapoly0074s0046
- Mapoly0100s0059
- Mapoly0143s0030
